Protein homeostasis > ubiquitin-proteasome system > ubiquitin-fold protein conjugation > Cullin-based ubiquitylation complexes > CUL4-DDB1 E3 ubiquitin ligase complexes > core adapter component DDB1
Manihot esculenta, MapMan bin assignment (MapMan store resource 540)

Identifier: 19.2.2.8.3.2
Parent bin: Protein homeostasis > ubiquitin-proteasome system > ubiquitin-fold protein conjugation > Cullin-based ubiquitylation complexes > CUL4-DDB1 E3 ubiquitin ligase complexes

Genes assigned to this bin (1):
- LOC110618138 (DNA damage-binding protein 1)
